# Valine, leucine and isoleucine biosynthesis - Sutterella megalosphaeroides
KEGG pathway sutt00290
Organism: Sutterella megalosphaeroides (Prokaryotes > Bacteria > Betaproteobacteria > Sutterella)
Derived from the reference map by orthology, which does not show that the pathway is active here.
Only part of this genome's gene assignments is listed here.
Class: Metabolism > Amino acid metabolism

[Leucine biosynthesis, 2-oxoisovalerate => 2-oxoisocaproate (module M00432, complete in this genome)]
1. 3-Methyl-2-oxobutanoic acid + Acetyl-CoA => alpha-Isopropylmalate. alpha-Isopropylmalate + CoA <=> Acetyl-CoA + 3-Methyl-2-oxobutanoic acid + H2O (R01213, EC 2.3.3.13). Catalysed by 2-isopropylmalate synthase: leuA (SUTMEG_17240).
2. alpha-Isopropylmalate <=> (2R,3S)-3-Isopropylmalate. alpha-Isopropylmalate <=> 2-Isopropylmaleate + H2O (R03968, EC 4.2.1.33). Catalysed by 3-isopropylmalate/(R)-2-methylmalate dehydratase large subunit: leuC (SUTMEG_17260); 3-isopropylmalate/(R)-2-methylmalate dehydratase small subunit: leuD (SUTMEG_17270). Then: (2R,3S)-3-Isopropylmalate <=> 2-Isopropylmaleate + H2O (R04001, EC 4.2.1.33). Catalysed by 3-isopropylmalate/(R)-2-methylmalate dehydratase large subunit: leuC; 3-isopropylmalate/(R)-2-methylmalate dehydratase small subunit: leuD.
3. (2R,3S)-3-Isopropylmalate => 4-Methyl-2-oxopentanoate. (2R,3S)-3-Isopropylmalate + NAD+ <=> (2S)-2-Isopropyl-3-oxosuccinate + NADH + H+ (R04426, EC 1.1.1.85). Catalysed by 3-isopropylmalate dehydrogenase: leuB (SUTMEG_17250). Then: 4-Methyl-2-oxopentanoate + CO2 <=> (2S)-2-Isopropyl-3-oxosuccinate (R01652). Non-enzymatic.

[Isoleucine biosynthesis, pyruvate => 2-oxobutanoate (module M00535, partly present)]
1. Pyruvate => (R)-2-Methylmalate. Reaction R07399.
2. (R)-2-Methylmalate => 2-Methylmaleate. (R)-2-Methylmalate <=> 2-Methylmaleate + H2O (R03896, EC 4.2.1.35). Catalysed by 3-isopropylmalate/(R)-2-methylmalate dehydratase large subunit: leuC; 3-isopropylmalate/(R)-2-methylmalate dehydratase small subunit: leuD.
3. 2-Methylmaleate => D-erythro-3-Methylmalate. 2-Methylmaleate + H2O <=> D-erythro-3-Methylmalate (R03898, EC 4.2.1.35). Catalysed by 3-isopropylmalate/(R)-2-methylmalate dehydratase large subunit: leuC; 3-isopropylmalate/(R)-2-methylmalate dehydratase small subunit: leuD.
4. D-erythro-3-Methylmalate => 2-Oxobutanoate. 2-Oxobutanoate + CO2 + NADH + H+ <=> D-erythro-3-Methylmalate + NAD+ (R00994, EC 1.1.1.85). Catalysed by 3-isopropylmalate dehydrogenase: leuB.

[Further reactions]
(R)-2,3-Dihydroxy-3-methylbutanoate => 3-Methyl-2-oxobutanoic acid. (R)-2,3-Dihydroxy-3-methylbutanoate <=> 3-Methyl-2-oxobutanoic acid + H2O (R04441, EC 4.2.1.9). Catalysed by dihydroxy-acid dehydratase: ilvD (SUTMEG_08020).
(R)-2,3-Dihydroxy-3-methylpentanoate => (S)-3-Methyl-2-oxopentanoic acid. (R)-2,3-Dihydroxy-3-methylpentanoate <=> (S)-3-Methyl-2-oxopentanoic acid + H2O (R05070, EC 4.2.1.9). Catalysed by dihydroxy-acid dehydratase: ilvD.

[Modules complete in this genome]
Leucine biosynthesis, 2-oxoisovalerate => 2-oxoisocaproate (M00432)
